Pyridoxine 5'-phosphate biosynthesis in Botrimarina hoheduenensis

Class: Cofactor biosynthesis. Proteins placed by automatic annotation (unreviewed entries).

Sub-pathway: pyridoxine 5'-phosphate from D-erythrose 4-phosphate
Step 3 of 5: phosphoserine transaminase (EC 2.6.1.52). Genes: serC (Pla111_06660, A0A5C5WE54)
  4-(phosphooxy)-L-threonine + 2-oxoglutarate = (R)-3-hydroxy-2-oxo-4-phosphooxybutanoate + L-glutamate [RHEA:16573]
  O-phospho-L-serine + 2-oxoglutarate = 3-phosphooxypyruvate + L-glutamate [RHEA:14329]
Step 5 of 5: pyridoxine 5'-phosphate synthase (EC 2.6.99.2). Genes: pdxJ (Pla111_06600, A0A5C5WDU9)
  3-amino-2-oxopropyl phosphate + 1-deoxy-D-xylulose 5-phosphate = pyridoxine 5'-phosphate + phosphate + 2 H2O + H(+) [RHEA:15265]
